Nitrate reduction (assimilation) in Fonsecaea multimorphosa CBS 102226

Class: Nitrogen metabolism. Proteins placed by automatic annotation (unreviewed entries).

Member: nitrite reductase [NAD(P)H] (EC 1.7.1.4); nitrite reductase (NADH) (EC 1.7.1.15). Genes: Z520_06973 (A0A0D2IKG2)
  NH4(+) + 3 NAD(+) + 2 H2O = nitrite + 3 NADH + 5 H(+) [RHEA:24628]
  NH4(+) + 3 NADP(+) + 2 H2O = nitrite + 3 NADPH + 5 H(+) [RHEA:24632]
